Organism: Aegilops tauschii
Source: PlantRegMap (part 3 of 4)
Method: promoter scan with the factor's binding motif, no further support

Genes with the motif in their promoter, continued:
F775_30058, F775_13996, F775_52547, F775_04269, F775_05353, F775_30738, F775_21075, F775_08945, F775_31111, F775_32087, F775_44065, F775_07432, F775_19014, F775_28793, F775_31624, F775_25309, F775_06307, F775_02475, F775_52719, F775_07905, F775_23095, F775_06159, F775_25282, F775_10239, F775_07523,
F775_28962, F775_26721, F775_42267, F775_23389, F775_09987, F775_32621, F775_07979, F775_20146, F775_02868, F775_11081, F775_01851, F775_09261, F775_08849, F775_25690, F775_01057, F775_11102, F775_05414, F775_08317, F775_29878, F775_05558, F775_22474, F775_19788, F775_18658, F775_06930, F775_33220,
F775_17781, F775_05271, F775_25986, F775_04680, F775_25343, F775_08576, EPlATAG00000002073, F775_52324, F775_28944, F775_07172, F775_05840, F775_00340, F775_24954, F775_14961, F775_28517, F775_22358, F775_30340, F775_00727, F775_24977, F775_26222, F775_52336, F775_14802, F775_18505, F775_18839, F775_09187,
F775_20674, F775_30724, F775_30071, F775_01050, F775_15009, F775_01017, F775_16089, F775_19327, F775_13110, F775_27621, F775_24560, F775_07277, F775_23546, F775_12418, F775_29481, F775_01011, F775_08337, F775_28200, F775_02821, F775_32240, F775_01701, F775_00876, F775_16956, F775_08910, F775_01861,
F775_17404, F775_14447, F775_21585, EPlATAG00000002916, F775_19013, F775_28199, F775_21660, F775_33105, F775_05217, F775_19689, F775_01526, F775_06366, F775_32958, F775_00701, F775_02627, F775_31122, F775_28375, F775_11693, F775_15596, F775_17387, F775_43704, F775_17146, F775_24223, F775_11305, F775_00189,
F775_07215, F775_43956, F775_42366, F775_03484, F775_05073, F775_31848, F775_08993, F775_31986, F775_08227, F775_22034, F775_30741, F775_06592, F775_28235, F775_01949, F775_23521, F775_00710, F775_10508, F775_30460, F775_00871, F775_26697, F775_31007, F775_23356, F775_25651, F775_05131, F775_14656,
F775_14333, F775_28939, F775_01659, F775_04213, F775_15339, F775_26341, F775_31772, F775_24175, F775_03717, F775_03701, F775_05071, F775_10044, F775_08083, F775_32243, F775_03998, F775_20976, F775_06272, F775_05521, F775_23054, F775_07535, F775_14818, F775_08663, F775_30625, F775_27816, F775_09429,
F775_26139, F775_32450, F775_20239, F775_29943, F775_24967, F775_21644, F775_02127, F775_11162, EPlATAG00000001151, F775_32701, F775_52086, F775_25316, F775_27200, F775_18774, F775_32710, F775_22362, F775_28841, F775_19364, F775_27792, F775_17674, F775_07950, F775_31304, F775_02998, EPlATAG00000001308, F775_28359,
F775_08226, F775_27935, F775_31678, F775_30940, F775_17454, F775_10493, F775_07106, F775_22236, F775_28492, F775_23796, EPlATAG00000003085, F775_03516, F775_13160, F775_04591, F775_22084, F775_11203, F775_23229, F775_07656, F775_20765, F775_05501, F775_18995, F775_17730, F775_09710, F775_15769, F775_52435,
F775_07407, F775_10048, F775_42306, F775_00977, EPlATAG00000000269, F775_10192, F775_23985, F775_29734, F775_27600, F775_21138, F775_26564, F775_04182, F775_19018, F775_30129, F775_20872, F775_10902, F775_24835, F775_09904, F775_19276, EPlATAG00000003055, EPlATAG00000000752, F775_10441, F775_43820, F775_02809, F775_08452,
F775_10083, F775_18031, F775_27138, F775_21189, F775_21997, F775_30662, F775_20831, F775_09192, F775_02782, F775_25172, F775_21258, F775_04325, F775_31143, F775_26194, F775_19004, F775_52319, F775_52687, F775_11790, F775_27104, F775_14873, F775_18471, F775_12381, F775_12333, F775_05375, F775_31173,
F775_11528, F775_33117, F775_16553, F775_42890, F775_29224, F775_07763, F775_23924, F775_28528, F775_02133, F775_00243, F775_23697, F775_28982, F775_28911, F775_18206, F775_28658, EPlATAG00000001653, F775_30248, F775_30987, F775_24394, F775_14563, F775_11387, F775_19367, F775_02275, F775_23952, F775_30863,
F775_01492, F775_24480, F775_11931, F775_30023, F775_29238, F775_14626, F775_52398, F775_02197, F775_26400, F775_14489, F775_11876, F775_16127, F775_31139, F775_24840, F775_31137, F775_15764, F775_32582, F775_32492, F775_02848, F775_31238, F775_26025, F775_11806, F775_22336, F775_07083, F775_15656,
F775_24122, F775_30771, F775_26903, F775_14299, F775_12229, F775_12811, F775_03578, F775_19062, F775_02551, F775_32894, F775_27028, F775_19199, F775_32114, F775_14771, F775_27533, F775_29722, F775_06020, F775_13493, F775_26665, F775_20431, F775_00055, F775_26378, F775_20724, F775_16955, F775_23644,
F775_32709, F775_27495, F775_31040, F775_43573, F775_19475, F775_08928, F775_32129, F775_07067, F775_31894, F775_17031, F775_31875, F775_20943, F775_25086, F775_04455, F775_17740, F775_04280, F775_14255, F775_18889, F775_15722, F775_02636, F775_33205, F775_14868, F775_04972, F775_10039, F775_02758,
F775_13057, F775_01780, F775_10724, F775_20433, F775_23307, F775_02922, F775_52680, F775_30704, F775_20059, F775_12793, F775_12435, F775_10038, F775_32428, F775_26405, F775_28770, F775_12202, F775_20486, F775_06319, F775_28034, F775_01547, F775_25740, F775_13586, F775_11808, F775_30018, F775_26844,
F775_43679, F775_31147, F775_05906, F775_43348, F775_02079, F775_19792, F775_20386, F775_21578, F775_08285, F775_25593, F775_12929, F775_05896, F775_12909, F775_32077, F775_27537, F775_31155, F775_19758, F775_52713, F775_29444, F775_16098, F775_11488, F775_05157, F775_31984, F775_30898, F775_31270,
F775_24391, F775_21024, F775_23077, F775_32682, F775_11780, F775_26703, F775_09841, F775_05392, F775_17514, F775_30531, F775_20454, F775_05471, F775_06533, F775_30193, EPlATAG00000002739, F775_01126, F775_16030, F775_05378, F775_27803, F775_20905, F775_31736, F775_09537, F775_30868, F775_17710, F775_28645,
F775_24622, F775_16243, F775_29090, F775_21222, F775_01723, F775_10046, F775_14531, F775_09596, F775_14097, F775_20611, F775_11565, F775_03512, F775_21565, F775_16103, F775_31129, F775_25918, F775_13853, F775_19166, F775_18764, F775_28906, F775_03312, F775_28584, F775_09119, F775_09971, F775_17492,
F775_28568, F775_06465, F775_08008, F775_05116, F775_31219, F775_04067, F775_20748, F775_25949, F775_08985, F775_06790, F775_23302, F775_04459, F775_19291, F775_26475, F775_00398, F775_26421, EPlATAG00000001030, F775_19620, F775_00705, F775_26911, F775_06950, F775_27691, F775_02320, F775_12823, F775_21802,
F775_13031, F775_23479, F775_18261, F775_26690, F775_26125, F775_03953, F775_26729, F775_22121, F775_52501, F775_06498, EPlATAG00000001845, F775_30060, F775_04846, F775_00361, F775_22837, F775_13388, F775_07837, F775_17672, F775_17954, F775_04214, F775_29492, F775_21854, F775_19650, F775_18446, F775_02960,
F775_25857, F775_28057, F775_15159, F775_12777, F775_17079, F775_02730, F775_21610, F775_30414, F775_02974, F775_25037, F775_08639, F775_05660, F775_23641, F775_05168, F775_29074, F775_15415, F775_00598, F775_25478, F775_19148, F775_23628, F775_09697, F775_29401, EPlATAG00000000253, F775_43535, F775_42569,
F775_43849, F775_12867, F775_20261, F775_01677, F775_00617, F775_13220, F775_13389, F775_14664, F775_30442, F775_52708, F775_43419, F775_44052, F775_15560, F775_21246, F775_10444, F775_26799, F775_04996, F775_24431, F775_28931, F775_31022, F775_06039, F775_30834, F775_01961, F775_27849, F775_18322,
F775_00564, F775_10355, F775_22122, F775_42828, F775_28501, F775_21110, F775_26499, F775_24659, F775_00534, F775_30996, F775_26990, F775_28727, F775_29310, F775_07454, F775_20570, F775_16654, F775_05845, F775_06818, F775_04768, F775_05801, F775_24157, F775_06915, F775_42305, F775_02308, F775_11521,
F775_04834, F775_07379, F775_13133, F775_05273, F775_33136, F775_26704, F775_04904, F775_31882, F775_08332, F775_18866, F775_00919, F775_25164, F775_16072, F775_09953, F775_20097, F775_03341, F775_31623, F775_21255, F775_05424, F775_07251, F775_13342, F775_08222, F775_01974, F775_10703, F775_23638,
F775_18984, F775_21584, F775_23373, F775_08815, F775_16234, EPlATAG00000000766, F775_42289, EPlATAG00000001182, F775_31180, EPlATAG00000002360, F775_01933, F775_31701, F775_28792, F775_06059, F775_42832, F775_20372, F775_29505, F775_26188, F775_32419, F775_08370, F775_52634, F775_02908, F775_32759, F775_52576, F775_43986,
F775_19111, F775_18405, F775_31923, EPlATAG00000000559, F775_31446, F775_42454, F775_26636, F775_18579, F775_26075, F775_20509, F775_10331, F775_33283, F775_27106, F775_18026, F775_17850, F775_03730, F775_32577, F775_15879, F775_10918, F775_20887, F775_31722, F775_20759, F775_31005, F775_13542, F775_12545,
F775_16440, F775_21323, F775_32178, F775_31404, F775_20245, F775_00623, F775_16898, F775_27819, F775_15947, EPlATAG00000002483, F775_21085, F775_06264, F775_24519, F775_19797, F775_29150, F775_05379, F775_11710, F775_03678, F775_18638, F775_05544, F775_15389, F775_19394, F775_21141, F775_11945, F775_09752,
F775_22902, F775_32831, F775_20651, F775_23918, F775_22074, F775_20719, F775_26657, F775_22312, F775_07464, F775_32153, F775_03472, F775_15500, F775_32809, F775_12774, F775_24025, F775_08550, F775_06619, F775_27386, F775_12910, F775_06131, F775_43270, F775_28603, F775_08511, F775_11213, F775_05791,
F775_26918, F775_20352, F775_27346, F775_26280, F775_27127, F775_25445, F775_10505, F775_26186, F775_29751, F775_02418, F775_30235, F775_42713, F775_12720, F775_14983, F775_27072, F775_09289, F775_24768, F775_17237, F775_32798, F775_25119, F775_43840, F775_16230, F775_19181, F775_29041, F775_04242,
F775_31940, F775_13399, F775_08931, F775_16397, F775_03990, F775_28741, F775_17322, F775_09471, F775_10889, F775_20032, F775_10937, F775_20233, F775_02049, F775_03888, F775_03846, F775_29479, F775_32216, F775_09571, F775_06960, F775_30357, F775_03733, F775_29922, F775_19264, F775_16962, F775_06135,
F775_27688, F775_32103, F775_07977, F775_15827, F775_06849, F775_31602, F775_29809, F775_17655, F775_28666, F775_19551, F775_03407, F775_02966, F775_30550, F775_22406, F775_19471, F775_01937, F775_19561, F775_09042, F775_42661, F775_24541, EPlATAG00000001953, F775_29009, F775_19402, F775_18820, F775_26724,
F775_26097, F775_27739, F775_29568, F775_13060, F775_05995, F775_21607, F775_26128, F775_12107, F775_43608, F775_15313, F775_14853, F775_16474, F775_14720, F775_07006, F775_26538, F775_22392, F775_31296, F775_31806, F775_02962, F775_21072, F775_42323, F775_30011, F775_17726, F775_26360, F775_26742,
F775_13618, F775_08990, F775_28047, F775_04926, F775_52099, F775_11914, F775_17834, F775_15125, F775_22441, F775_26897, F775_28513, F775_27187, F775_30221, F775_12082, F775_42820, EPlATAG00000003031, F775_06710, F775_03608, F775_07723, F775_05068, F775_10108, F775_15168, F775_23532, F775_43868, F775_09783,
F775_20240, F775_15536, F775_17097, F775_00940, F775_00155, F775_07780, F775_04350, F775_23503, F775_06362, F775_25704, F775_06421, F775_43177, F775_20512, F775_15810, F775_52378, F775_18868, F775_30746, F775_43973, F775_17706, F775_15664, F775_04824, F775_03545, F775_29655, F775_28002, F775_06368,
F775_42315, F775_16444, F775_52300, F775_25189, F775_01460, F775_00449, F775_18484, F775_20542, F775_02271, F775_15546, F775_13438, F775_27482, F775_43828, F775_43081, F775_07912, F775_14946, F775_14078, F775_05691, F775_19984, F775_09616, F775_31807, EPlATAG00000000538, F775_04626, F775_22588, F775_10763,
F775_43881, F775_07401, F775_32637, F775_11942, F775_11172, F775_08271, F775_04885, F775_02658, F775_12518, F775_29418, F775_20083, F775_28380, F775_06995, F775_00528, F775_07344, F775_12931, F775_29952, F775_28281, F775_29458, F775_24946, F775_22650, F775_13804, F775_11249, F775_13214, F775_16943,
F775_09306, F775_30133, F775_29400, F775_17524, F775_06812, F775_31117, F775_04862, F775_32081, F775_43275, F775_14395, F775_43688, F775_17697, F775_00114, F775_04906, F775_00803, F775_31644, F775_01485, F775_05856, F775_31397, F775_20549, F775_07323, F775_03139, F775_32020, F775_29120, F775_05828,
F775_16087, F775_19891, F775_43229, F775_28459, F775_12723, F775_42691, F775_08854, F775_32248, F775_23243, F775_12646, F775_12286, F775_31028, F775_32980, F775_04041, F775_31455, F775_02624, F775_25161, F775_30758, F775_09868, F775_28420, F775_10704, F775_06444, F775_22648, F775_05015, F775_14099,
F775_43056, F775_26632, F775_15668, F775_26049, F775_04178, F775_03847, F775_00074, F775_26820, F775_31659, F775_08130, F775_26904, F775_18694, F775_14388, F775_25252, F775_17193, F775_43460, F775_08160, F775_01154, F775_31370, F775_33153, F775_32572, F775_43272, F775_08416, F775_02790, F775_31600,
F775_52504, F775_13574, F775_24171, F775_09004, F775_29543, F775_42783, F775_16388, F775_07683, F775_09929, F775_30875, F775_22814, F775_07117, F775_30534, F775_19271, F775_29308, F775_20316, F775_00385, F775_09490, F775_17669, F775_19940, F775_30659, F775_02834, F775_28930, F775_04538, F775_00387,
F775_00846, EPlATAG00000001251, F775_20741, F775_10953, EPlATAG00000002001, F775_18641, F775_05137, F775_14819, F775_01208, F775_09563, EPlATAG00000000274, F775_03200, F775_18309, F775_22086, F775_07822, F775_16118, F775_07917, F775_10964, F775_15434, F775_08093, F775_03507, F775_16449, F775_24464, F775_08399, F775_25545,
F775_22583, F775_43866, EPlATAG00000002812, F775_26559, F775_26948, F775_29002, F775_23557, F775_25144, EPlATAG00000002554, F775_01403, F775_09577, F775_31993, F775_05643, F775_23667, F775_32716, F775_01549, F775_07625, F775_09486, F775_42796, F775_25536, F775_43671, F775_14142, F775_26123, F775_09391, F775_00978,
F775_26565, F775_00814, F775_09211, F775_42767, F775_24933, F775_06571, F775_32794, F775_12232, F775_14640, F775_08630, F775_27982, F775_16241, F775_52106, F775_03301, F775_32644, F775_26393, F775_28354, F775_01880, F775_13127, F775_20505, F775_31826, F775_22023, F775_24222, F775_27443, F775_31786,
F775_25869, F775_15511, F775_43430, F775_07987, EPlATAG00000001895, F775_20558, F775_07207, F775_12086, F775_08532, F775_28842, F775_01814, F775_15468, F775_05595, F775_19285, F775_11824, F775_25111, F775_03007, F775_22340, F775_02539, F775_31595, F775_20142, F775_06464, F775_25035, F775_29209, F775_43217,
F775_07666, F775_26755, F775_02036, F775_30188, F775_44071, F775_42718, F775_10105, F775_06186, F775_02638, F775_08952, F775_00038, F775_43005, F775_06499, F775_31281, F775_01702, F775_05911, F775_11407, F775_17348, F775_17341, F775_26487, F775_02685, F775_00183, F775_06605, F775_10085, F775_20410,
F775_02470, F775_07024, F775_14498, F775_10167, F775_16447, F775_28112, F775_18487, F775_05104, F775_15003, F775_30030, F775_25719, F775_25840, F775_23829, F775_42486, F775_02982, F775_15920, F775_08206, F775_04489, F775_28003, EPlATAG00000002362, F775_12576, F775_18828, F775_04747, F775_07245, F775_07371,
F775_27770, F775_14794, F775_05339, F775_11855, F775_31704, F775_28777, F775_43725, F775_19379, F775_28859, F775_28719, F775_27897, F775_15896, F775_21954, F775_23863, F775_10951, F775_09433, F775_19342, F775_16462, F775_05390, F775_09074, F775_31379, F775_27149, F775_42282, F775_16622, F775_31690,
F775_22047, F775_27014, F775_15550, F775_15177, F775_30300, F775_31449, EPlATAG00000000688, F775_14733, F775_52294, F775_32777, F775_29032, F775_13739, EPlATAG00000000055, F775_25744, F775_28324, F775_17007, F775_08950, F775_23746, F775_42853, F775_22970, F775_04702, F775_43164, F775_27303, F775_23390, F775_43599,
F775_26381, F775_01470, F775_29138, F775_01039, EPlATAG00000000974, F775_06065, F775_18084, F775_06789, F775_27191, F775_31954, F775_42637, F775_22824, F775_16067, F775_03731, F775_08636, F775_05044, F775_21133, F775_08170, F775_42349, F775_24005, F775_06373, F775_19392, F775_30643, F775_03277, F775_06358,
F775_27766, F775_05328, F775_13482, F775_31873, F775_20987, F775_02438, F775_01055, F775_03670, F775_00061, F775_06428, F775_20720, F775_05350, F775_00662, F775_52214, F775_03762, F775_15892, F775_26348, F775_31554, F775_28340, F775_08973, F775_23878, F775_15575, F775_30358, F775_03244, F775_26356,
F775_32761, F775_16368, F775_17680, F775_09407, F775_19607, F775_18275, F775_11358, F775_07152, F775_31461, F775_12141, F775_07343, F775_32731, F775_06561, F775_05890, F775_03658, F775_03802, F775_13145, F775_02425, F775_28834, F775_09146, F775_08798, F775_26586, F775_12120, F775_28460, F775_28649,
F775_14102, F775_19521, F775_04349, F775_15193, F775_32131, F775_16325, F775_31831, F775_08556, F775_28979, F775_01681, F775_01210, F775_32201, F775_44012, F775_26460, F775_22041, F775_26710, F775_20727, F775_05625, F775_01891, F775_10135, F775_08947, F775_03191, F775_30273, F775_24097, F775_03050,
F775_52281, F775_13266, F775_18639, F775_29089, F775_20259, F775_29424, F775_17299, F775_17922, F775_06312, F775_52571, F775_13155, F775_06150, F775_05537, EPlATAG00000001798, F775_01265, F775_17553, F775_00260, F775_06118, F775_30104, F775_07337, F775_13509, F775_27889, F775_26750, F775_27652, F775_02063,
F775_09054, F775_21713, F775_11370, F775_21657, F775_18426, F775_14574, F775_28998, F775_29015, F775_26324, F775_22470, F775_13332, F775_10945, F775_16286, F775_27760, F775_12347, F775_16494, F775_12547, F775_16025, EPlATAG00000002569, F775_21330, F775_13979, F775_25925, F775_32575, F775_00469, F775_26274,
F775_02996, F775_12986, F775_09075, F775_43767, EPlATAG00000000966, F775_43824, F775_06739, F775_15571, F775_05343, F775_16994, F775_32115, F775_27786, F775_27898, F775_15981, F775_17400, F775_42797, F775_22007, F775_18640, F775_15983, F775_27531, F775_28382, F775_04598, F775_09729, F775_23190, F775_21887,
F775_06296, F775_31884, F775_42411, F775_05664, F775_27348, F775_23417, EPlATAG00000002662, F775_24918, F775_18244, F775_24854, F775_18370, F775_10082, F775_42643, F775_29137, F775_27794, F775_23986, F775_09529, F775_42583, F775_18854, F775_42991, F775_27355, F775_11080, F775_09875, F775_15820, F775_14772,
F775_42774, F775_43764, F775_23155, F775_30588, F775_52410, F775_16633, F775_00227, F775_07745, F775_21277, F775_24838, F775_20365, F775_02763, F775_26115, F775_42917, F775_32195, F775_12937, F775_17540, F775_22797, F775_21250, F775_15161, F775_03834, F775_18515, F775_11769, F775_29443, F775_22713,
F775_52432, F775_27971, F775_12022, F775_06060, F775_18369, EPlATAG00000000434, F775_32043, F775_24494, F775_31739, F775_04642, F775_13605, F775_52275, F775_02619, F775_22738, F775_17151, F775_24250, F775_01550, F775_13899, F775_15565, F775_19005, F775_20714, F775_17497, F775_06156, F775_27513, F775_29634,
EPlATAG00000002584, F775_22296, F775_20801, F775_16022, F775_26796, F775_26358, F775_03680, F775_20132, F775_12868, F775_15155, F775_17062, F775_26846, F775_17767, F775_09121, F775_21551, F775_10259, F775_10227, F775_07688, F775_26751, F775_20959, F775_05590, F775_28300, F775_10346, F775_42928, F775_21885,
F775_12854, F775_17429, F775_00962, F775_18873, EPlATAG00000002267, F775_07053, F775_26096, F775_07237, F775_16051, F775_07894, F775_32437, F775_30736, F775_13450, F775_00908, F775_07631, F775_24323, EPlATAG00000002167, F775_01638, F775_16743, F775_08490, F775_06756, F775_26279, F775_06730, F775_04458, F775_31970,
F775_12727, F775_32010, F775_12851, F775_23849, F775_02508, F775_14530, F775_30547, F775_43095, F775_25331, F775_14781, F775_15258, F775_23497, F775_12515, F775_07248, F775_16014, F775_00447, EPlATAG00000000799, F775_28936, F775_18380, F775_05171, F775_29555, F775_32758, F775_32232, F775_25709, F775_28495,
F775_26523, F775_12728, F775_04785, F775_18385, F775_15573, F775_00374, F775_30923, EPlATAG00000002869, F775_04143, F775_30504, F775_03009, EPlATAG00000000937, F775_43929, F775_22944, F775_28470, F775_11098, F775_31136, F775_01904, F775_06090, F775_24574, EPlATAG00000002910, F775_03976, F775_06311, F775_23309, F775_52111,
F775_52341, F775_23927, F775_09933, F775_16911, F775_23772, F775_05710, F775_26548, F775_31566, F775_28990, F775_16172, F775_10859, F775_29546, F775_08383, F775_16864, F775_18303, F775_23648, F775_29859, F775_03302, F775_32871, F775_14955, F775_05494, F775_13958, F775_25418, F775_23791, F775_52311,
F775_43636, F775_11320, F775_14173, F775_09725, F775_06502, F775_42382, F775_23299, F775_08295, F775_32071, F775_43907, F775_18682, F775_25499, F775_10452, EPlATAG00000002659, F775_30807, F775_29299, F775_42794, F775_26148, F775_20014, F775_09419, F775_25718, F775_03413, F775_25124, F775_06774, F775_05930,
F775_02098, F775_02276, F775_09244, F775_23008, F775_18677, F775_28969, F775_27334, F775_24308, F775_02808, F775_06838, F775_11389, F775_08491, F775_02597, F775_21428, F775_33210, F775_52406, F775_01003, F775_29845, F775_12482, F775_07292, F775_14830, F775_18994, F775_06729, F775_15952, F775_20653,
F775_01444, F775_07581, F775_31011, F775_13197, F775_17386, F775_27907, F775_33207, F775_25197, F775_27166, F775_19172, F775_43152, F775_20896, F775_09385, F775_01600, F775_29587, F775_02527, F775_25912, F775_02825, F775_10887, F775_15142, F775_10890, F775_23928, F775_28099, F775_31396, F775_10691,
F775_04464, EPlATAG00000000394, F775_19153, F775_02298, F775_52540, F775_27719, F775_03069, F775_30935, F775_08180, F775_00283, F775_02463, F775_27584, F775_12185, F775_02252, F775_42734, F775_08133, EPlATAG00000000860, F775_04515, F775_01894, F775_26930, F775_22405, F775_20691, F775_10750, F775_24762, F775_10629,
F775_07201, F775_08579, F775_08466, F775_12714, F775_06884, F775_16973, F775_26404, F775_21442, F775_19509, F775_21740, F775_30979, F775_28132, F775_11715, F775_09084, F775_08762, F775_07908, F775_52368, F775_26561, F775_05874, F775_02143, F775_08132, F775_25092, F775_06404, F775_16088, F775_07578,
F775_06589, F775_15150, F775_29870, F775_20825, F775_44000, F775_01959, F775_09428, F775_44018, EPlATAG00000001367, F775_07931, F775_26874, F775_17950, F775_09654, F775_02177, F775_15776, F775_05509, F775_01915, F775_06721, F775_27471, F775_29643, F775_11445, F775_19667, F775_25979, F775_07725, F775_26176,
F775_31063, F775_27943, F775_02195, F775_09508, F775_30025, F775_43710, F775_02367, F775_06549, F775_02472, F775_29597, F775_16632, F775_25796, F775_23631, F775_17962, F775_27915, F775_25247, F775_42937, F775_06080, F775_03268, F775_27671, F775_02163, F775_24804, F775_27958, F775_07498, F775_28637,
F775_26581, F775_13821, F775_27928, F775_03773, F775_22603, F775_20350, F775_16064, F775_12941, F775_12328, F775_01059, F775_27476, F775_12546, F775_31383, F775_42429, F775_06641, F775_21155, F775_03074, F775_17637, F775_12164, F775_28638, F775_09210, F775_07357, F775_19333, F775_05170, F775_28562,
F775_03099, F775_24937, F775_12096, F775_13385, F775_09331, F775_15824, F775_43420, F775_18588, F775_24385, EPlATAG00000002080, F775_28384, F775_26596, F775_31569, F775_19635, F775_28505, F775_31913, F775_11485, F775_19071, F775_20638, F775_05954, F775_00646, F775_22201, F775_52443, F775_05434, F775_28067,
F775_28692, F775_32197, F775_25878, F775_30038, F775_15230, F775_16110, F775_11410, F775_43845, F775_43290, EPlATAG00000001951, F775_31652, F775_14096, F775_10243, F775_27736, F775_29283, F775_18082, F775_01372, F775_04323, F775_19365, F775_18149, F775_19684, F775_30705, F775_10080, F775_17101, EPlATAG00000001770,
F775_02162, F775_52647, F775_15585, F775_19577, F775_02437, F775_21379, F775_06262, F775_32975, F775_20907, EPlATAG00000000546, F775_28054, EPlATAG00000002502, F775_24969, F775_07090, F775_23726, F775_19142, F775_04153, F775_10101, F775_32329, F775_42404, F775_18203, F775_14699, F775_07989, F775_10335, F775_32640,
F775_29300, F775_02324, F775_22024, F775_11911, F775_10332, F775_33054, F775_11491, F775_00010, F775_25103, F775_25581, F775_11917, F775_52053, F775_05114, F775_27259, F775_06865, F775_27110, F775_23371, F775_23938, F775_02837, F775_25779, F775_16345, F775_28823, F775_30250, F775_04123, F775_22843,
F775_43906, F775_16717, F775_32443, F775_29227, F775_28487, F775_12238, F775_33217, F775_14747, F775_43659, F775_44038, F775_06845, F775_16861, F775_00787, EPlATAG00000002279, F775_08757, F775_43650, F775_25245, F775_19697, F775_44055, F775_10869, F775_08392, F775_01311, F775_28272, F775_11596, F775_07627,
F775_24036, F775_52257, F775_32055, F775_22032, F775_05111, F775_02650, F775_09347, F775_19213, F775_02109, F775_07522, F775_43153, F775_19255, F775_06566, F775_04792, F775_00640, F775_26312, F775_27415, F775_17394, F775_19748, F775_26722, F775_22126, F775_00213, F775_43556, F775_12319, F775_18707,
F775_24239, F775_08421, F775_13733, F775_31175, F775_08814, F775_52411, F775_00861, F775_05236, F775_09342, F775_28425, F775_06806, F775_32137, F775_09423, F775_28396, F775_43657, F775_19785, F775_43672, F775_26377, F775_24409, F775_14560, F775_27759, F775_43547, F775_29849, F775_30220, F775_28309,
F775_31185, F775_29214, F775_13014, F775_11222, F775_27643, F775_24362, F775_06723, F775_32442, F775_43757, F775_00536, F775_32350, F775_21963, F775_43958, F775_10114, F775_28631, EPlATAG00000000897, F775_03586, F775_22508, F775_08481, F775_29072, F775_29234, F775_03588, F775_26369, F775_23704, F775_25839

Regulon: F775_03990 targets
